Glutathione metabolism in Aurantiacibacter xanthus

Class: Sulfur metabolism. Proteins placed by automatic annotation (unreviewed entries).

Member: glutathione gamma-glutamate hydrolase (EC 3.4.19.13); gamma-glutamyltransferase (EC 2.3.2.2). Genes: ggt (D2V17_01945, A0A3A1PFG3)
  an S-substituted glutathione + H2O = an S-substituted L-cysteinylglycine + L-glutamate [RHEA:59468]
  glutathione + H2O = L-cysteinylglycine + L-glutamate [RHEA:28807]
  an N-terminal (5-L-glutamyl)-[peptide] + an alpha-amino acid = 5-L-glutamyl amino acid + an N-terminal L-alpha-aminoacyl-[peptide] [RHEA:23904]
